Pathway: Vancomycin resistance - Aminobacterium colombiense
KEGG pathway aco01502
Organism: Aminobacterium colombiense (Prokaryotes > Bacteria > Synergistota > Aminobacterium)
Derived from the reference map by orthology, which does not show that the pathway is active here.
Class: Human Diseases > Drug resistance: antimicrobial

Genes:
  Amico_1339: peptidase M15D vanX D-ala-D-ala dipeptidase [K08641; EC 3.4.13.22]
  Amico_0187: D-alanine--D-alanine ligase [K01921; EC 6.3.2.4]
  Amico_0188: D-alanine--D-alanine ligase [K01921; EC 6.3.2.4]
  Amico_1469: D-alanine/D-alanine ligase [K01921; EC 6.3.2.4]
  Amico_0212: alanine racemase [K01775; EC 5.1.1.1]
  Amico_1389: alanine racemase [K01775; EC 5.1.1.1]
  Amico_0815: UDP-N-acetylmuramoylalanyl-D-glutamyl-2,6-diamin opimelate/D-alanyl-D-alanylligase [K01929; EC 6.3.2.10]
  Amico_0816: Phospho-N-acetylmuramoyl-pentapeptide-transferase [K01000; EC 2.7.8.13]
  Amico_0819: Undecaprenyldiphospho-muramoylpentapeptidebeta-N -acetylglucosaminyltransferase [K02563; EC 2.4.1.227]
